Polypeptide chain elongation in Jezberella montanilacus

Class: Protein biosynthesis. Proteins placed by automatic annotation (unreviewed entries).

Other members. Genes: efp (BCM14_0854, A0A2T0XKC0)
